Heme O biosynthesis in Streptomyces resistomycificus

Class: Porphyrin-containing compound metabolism. Proteins placed by automatic annotation (unreviewed entries).

Sub-pathway: heme O from protoheme
Step 1 of 1: heme o synthase (EC 2.5.1.141). Genes: ctaB (ADK37_01915, A0A0L8LYP0)
  heme b + (2E,6E)-farnesyl diphosphate + H2O = Fe(II)-heme o + diphosphate [RHEA:28070]
